Fatty acid beta-oxidation in Amycolatopsis vastitatis

Class: Lipid metabolism. Proteins placed by automatic annotation (unreviewed entries).

Member: 3-hydroxyacyl-CoA dehydrogenase (EC 1.1.1.35). Genes: CF165_34995 (A0A229STM1), CF165_16045 (A0A229TAE4)
  a (3S)-3-hydroxyacyl-CoA + NAD(+) = a 3-oxoacyl-CoA + NADH + H(+) [RHEA:22432]
Other members. Genes: CF165_07705 (A0A229TEN1)
